1795832.3 (emmamglass/ProbioticsAndWomensHealth): Nitrotoluene degradation
Organism: Eikenella halliae
3 reactions and 3 genes.
The model file names no subsystems; reactions are grouped by the subsystem or pathway that their identifiers have in BiGG, VMH, KEGG or MetaCyc, so a group may be only a fragment of its pathway.
Identifiers like dde:Dde_0086 are KEGG genes, often of other species, which seem to stand in for this genome's matching genes.

1. rxn07804, EC 1.-.-.-
   Trinitrotoluene + 2 NADPH + 2 H+ ⇌ 4-Hydroxylamino-2,6-dinitrotoluene + H2O + 2 NADP  (cytosol)
   Genes: dde:Dde_0086 or mrs:Murru_2698 or poi:BOP93_21200

2. rxn07807, EC 1.-.-.-
   2 NADH + 2 H+ + Trinitrotoluene ⇌ H2O + 2 NAD + 4-Hydroxylamino-2,6-dinitrotoluene  (cytosol)
   Genes: dde:Dde_0086 or mrs:Murru_2698 or poi:BOP93_21200

3. rxn07832, EC 1.-.-.-
   2 NADH + 2 H+ + Trinitrotoluene ⇌ 2-Hydroxylamino-4,6-dinitrotoluene + H2O + 2 NAD  (cytosol)
   Genes: dde:Dde_0086 or mrs:Murru_2698 or poi:BOP93_21200

Genes: dde:Dde_0086, mrs:Murru_2698, poi:BOP93_21200